Organism: Halanaerobium salsuginis. Proteins placed by automatic annotation (unreviewed entries).

Member: D-alanine--D-alanine ligase (EC 6.3.2.4). Genes: ddl (SAMN02983006_00706, A0A1I4GGM1)
  2 D-alanine + ATP = D-alanyl-D-alanine + ADP + phosphate + H(+) [RHEA:11224]
Member: UDP-N-acetylmuramate dehydrogenase (EC 1.3.1.98). Genes: murB (SAMN02983006_02708, A0A1I4MTH5)
  UDP-N-acetyl-alpha-D-muramate + NADP(+) = UDP-N-acetyl-3-O-(1-carboxyvinyl)-alpha-D-glucosamine + NADPH + H(+) [RHEA:12248]
Member: glutamate racemase (EC 5.1.1.3). Genes: murI (SAMN02983006_01595, A0A1I4J3K5)
  L-glutamate = D-glutamate [RHEA:12813]
Member: UDP-N-acetylmuramoyl-L-alanine--D-glutamate ligase (EC 6.3.2.9). Genes: murD (SAMN02983006_00715, A0A1I4GG18)
  UDP-N-acetyl-alpha-D-muramoyl-L-alanine + D-glutamate + ATP = UDP-N-acetyl-alpha-D-muramoyl-L-alanyl-D-glutamate + ADP + phosphate + H(+) [RHEA:16429]
Member: UDP-N-acetylglucosamine 1-carboxyvinyltransferase (EC 2.5.1.7). Genes: murA (SAMN02983006_00396, A0A1I4FJV3)
  phosphoenolpyruvate + UDP-N-acetyl-alpha-D-glucosamine = UDP-N-acetyl-3-O-(1-carboxyvinyl)-alpha-D-glucosamine + phosphate [RHEA:18681]
Member: UDP-N-acetylmuramate--L-alanine ligase (EC 6.3.2.8). Genes: murC (SAMN02983006_00718, A0A1I4GET8)
  UDP-N-acetyl-alpha-D-muramate + L-alanine + ATP = UDP-N-acetyl-alpha-D-muramoyl-L-alanine + ADP + phosphate + H(+) [RHEA:23372]
Member: UDP-N-acetylmuramoyl-L-alanyl-D-glutamate--2,6-diaminopimelate ligase (EC 6.3.2.13). Genes: murE (SAMN02983006_00712, A0A1I4GFV9)
  UDP-N-acetyl-alpha-D-muramoyl-L-alanyl-D-glutamate + meso-2,6-diaminopimelate + ATP = UDP-N-acetyl-alpha-D-muramoyl-L-alanyl-gamma-D-glutamyl-meso-2,6-diaminopimelate + ADP + phosphate + H(+) [RHEA:23676]
Member: peptidoglycan glycosyltransferase (EC 2.4.99.28). Genes: SAMN02983006_00089 (A0A1I4ER80), rodA (SAMN02983006_01157, A0A1I4HR25)
  [GlcNAc-(1->4)-Mur2Ac(oyl-L-Ala-gamma-D-Glu-L-Lys-D-Ala-D-Ala)](n)-di-trans,octa-cis-undecaprenyl diphosphate + beta-D-GlcNAc-(1->4)-Mur2Ac(oyl-L-Ala-gamma-D-Glu-L-Lys-D-Ala-D-Ala)-di-trans,octa-cis-undecaprenyl diphosphate = [GlcNAc-(1->4)-Mur2Ac(oyl-L-Ala-gamma-D-Glu-L-Lys-D-Ala-D-Ala)](n+1)-di-trans,octa-cis-undecaprenyl diphosphate + di-trans,octa-cis-undecaprenyl diphosphate + H(+) [RHEA:23708]
Member: UDP-N-acetylmuramoyl-tripeptide--D-alanyl-D-alanine ligase (EC 6.3.2.10). Genes: murF (SAMN02983006_00713, A0A1I4GGY5)
  D-alanyl-D-alanine + UDP-N-acetyl-alpha-D-muramoyl-L-alanyl-gamma-D-glutamyl-meso-2,6-diaminopimelate + ATP = UDP-N-acetyl-alpha-D-muramoyl-L-alanyl-gamma-D-glutamyl-meso-2,6-diaminopimeloyl-D-alanyl-D-alanine + ADP + phosphate + H(+) [RHEA:28374]
Member: phospho-N-acetylmuramoyl-pentapeptide-transferase (EC 2.7.8.13). Genes: mraY (SAMN02983006_00714, A0A1I4GEJ2)
  UDP-N-acetyl-alpha-D-muramoyl-L-alanyl-gamma-D-glutamyl-meso-2,6-diaminopimeloyl-D-alanyl-D-alanine + di-trans,octa-cis-undecaprenyl phosphate = di-trans,octa-cis-undecaprenyl diphospho-N-acetyl-alpha-D-muramoyl-L-alanyl-D-glutamyl-meso-2,6-diaminopimeloyl-D-alanyl-D-alanine + UMP [RHEA:28386]
Member: undecaprenyldiphospho-muramoylpentapeptide beta-N-acetylglucosaminyltransferase (EC 2.4.1.227). Genes: murG (SAMN02983006_00717, A0A1I4GEP7)
  di-trans,octa-cis-undecaprenyl diphospho-N-acetyl-alpha-D-muramoyl-L-alanyl-D-glutamyl-meso-2,6-diaminopimeloyl-D-alanyl-D-alanine + UDP-N-acetyl-alpha-D-glucosamine = di-trans,octa-cis-undecaprenyl diphospho-[N-acetyl-alpha-D-glucosaminyl-(1->4)]-N-acetyl-alpha-D-muramoyl-L-alanyl-D-glutamyl-meso-2,6-diaminopimeloyl-D-alanyl-D-alanine + UDP + H(+) [RHEA:31227]
Other members. Genes: SAMN02983006_00957 (A0A1I4H4P4), SAMN02983006_01301 (A0A1I4I5J9)

Pathway: peptidoglycan biosynthesis (cell wall biogenesis) in Halanaerobium salsuginis.
